LOC_Os12g37410 targets
Oryza sativa Japonica Group, PlantRegMap

Family: bZIP
Method: promoter motif matches that lie in conserved elements or pass the FunTFBS conservation filter

Targets with a functional binding site (FunTFBS) (91):
LOC_Os01g06310 LOC_Os09g30340 LOC_Os01g47230 LOC_Os08g37140 LOC_Os03g21260 LOC_Os12g38780 LOC_Os05g25520 LOC_Os05g50540 LOC_Os05g41130 LOC_Os12g06190 LOC_Os07g02780 LOC_Os02g16030 LOC_Os06g11520 LOC_Os04g06650 LOC_Os10g20470 LOC_Os03g44720 LOC_Os01g47210 LOC_Os01g47950 LOC_Os08g44210 LOC_Os09g01180 LOC_Os11g24120 LOC_Os08g31510 LOC_Os11g39220 LOC_Os12g43790 LOC_Os10g27460
LOC_Os05g07940 LOC_Os03g60370 LOC_Os01g39310 LOC_Os01g60590 LOC_Os02g45520 LOC_Os08g07550 LOC_Os03g09100 LOC_Os11g09280 LOC_Os04g36859 LOC_Os08g10700 LOC_Os08g35990 LOC_Os03g07570 LOC_Os11g37560 LOC_Os04g31730 LOC_Os11g05070 LOC_Os01g52260 LOC_Os02g45940 LOC_Os07g07410 LOC_Os02g10830 LOC_Os08g12430 LOC_Os06g06100 LOC_Os05g51110 LOC_Os08g33940 LOC_Os10g28480 LOC_Os12g20144
LOC_Os03g12910 LOC_Os11g05460 LOC_Os12g06335 LOC_Os08g33460 LOC_Os08g17680 LOC_Os12g04934 LOC_Os06g01370 LOC_Os01g62945 LOC_Os12g06330 LOC_Os05g27940 LOC_Os01g67054 LOC_Os11g05930 LOC_Os07g49460 LOC_Os07g10840 LOC_Os04g47140 LOC_Os10g33230 LOC_Os05g23420 LOC_Os10g32680 LOC_Os02g47370 LOC_Os07g46640 LOC_Os08g05380 LOC_Os01g41710 LOC_Os10g27470 LOC_Os06g37560 LOC_Os02g26140
LOC_Os01g53420 LOC_Os02g45950 LOC_Os05g27950 LOC_Os08g36480 LOC_Os07g07400 LOC_Os03g17570 LOC_Os04g49420 LOC_Os09g33670 LOC_Os02g37109 LOC_Os12g38100 LOC_Os02g46640 LOC_Os09g28440 LOC_Os06g47270 LOC_Os03g63520 LOC_Os06g29460 LOC_Os07g08390

Targets with a motif in a conserved element (206):
LOC_Os02g30100, LOC_Os05g06440, LOC_Os08g38300, LOC_Os05g49240, LOC_Os07g38850, LOC_Os01g13680, LOC_Os09g10750, LOC_Os01g05970, LOC_Os03g04770, LOC_Os02g18450, LOC_Os01g05900, LOC_Os01g15320, LOC_Os06g09610, LOC_Os02g13860, LOC_Os03g51200, LOC_Os01g66190, LOC_Os04g32360, LOC_Os02g44870, LOC_Os07g42970, LOC_Os06g47830, LOC_Os12g43340, LOC_Os08g33100, LOC_Os05g38030, LOC_Os09g24440, LOC_Os01g58220,
LOC_Os07g43540, LOC_Os05g43850, LOC_Os10g37480, LOC_Os03g57149, LOC_Os08g27130, LOC_Os04g46270, LOC_Os03g20690, LOC_Os06g04970, LOC_Os04g31940, LOC_Os10g20990, LOC_Os04g33060, LOC_Os05g04530, LOC_Os07g36140, LOC_Os01g10195, LOC_Os03g61530, LOC_Os12g34510, LOC_Os01g70100, LOC_Os11g38000, LOC_Os01g22990, LOC_Os10g08580, LOC_Os10g39410, LOC_Os05g02230, LOC_Os01g51450, LOC_Os01g27530, LOC_Os03g02740,
LOC_Os08g33190, LOC_Os07g32590, LOC_Os06g34450, LOC_Os09g23730, LOC_Os09g09450, LOC_Os11g32260, LOC_Os03g60410, LOC_Os12g01210, LOC_Os03g21560, LOC_Os06g40940, LOC_Os11g13890, LOC_Os04g45520, LOC_Os01g62810, LOC_Os04g50020, LOC_Os02g44910, LOC_Os07g47750, LOC_Os10g31840, LOC_Os04g14510, LOC_Os01g51460, LOC_Os05g41450, LOC_Os05g39380, LOC_Os03g52680, LOC_Os11g03120, LOC_Os10g28680, LOC_Os11g32859,
LOC_Os12g44180, LOC_Os02g13900, LOC_Os04g46360, LOC_Os03g55850, LOC_Os06g22390, LOC_Os06g04030, LOC_Os01g11130, LOC_Os10g30070, LOC_Os07g41694, LOC_Os01g10520, LOC_Os07g05480, LOC_Os05g34950, LOC_Os01g52120, LOC_Os02g26120, LOC_Os09g20240, LOC_Os03g10420, LOC_Os11g38959, LOC_Os05g33320, LOC_Os06g33370, LOC_Os07g12910, LOC_Os10g18660, LOC_Os02g49690, LOC_Os06g40410, LOC_Os03g29360, LOC_Os03g19570,
LOC_Os03g08810, LOC_Os02g51050, LOC_Os11g32759, LOC_Os01g37510, LOC_Os01g59070, LOC_Os03g02890, LOC_Os03g29045, LOC_Os07g07920, LOC_Os12g35360, LOC_Os03g36460, LOC_Os01g10830, LOC_Os06g39260, LOC_Os01g49890, LOC_Os02g04670, LOC_Os05g32140, LOC_Os02g05630, LOC_Os05g45320, LOC_Os02g50940, LOC_Os03g14950, LOC_Os07g09690, LOC_Os01g51410, LOC_Os08g34560, LOC_Os06g51220, LOC_Os03g50050, LOC_Os03g60390,
LOC_Os08g30820, LOC_Os07g07620, LOC_Os07g38960, LOC_Os07g43770, LOC_Os04g52120, LOC_Os03g47022, LOC_Os06g34460, LOC_Os01g07376, LOC_Os12g21950, LOC_Os03g53340, LOC_Os08g41100, LOC_Os01g48490, LOC_Os08g29750, LOC_Os03g20570, LOC_Os02g43860, LOC_Os01g04660, LOC_Os03g17940, LOC_Os12g06130, LOC_Os02g04520, LOC_Os06g18160, LOC_Os01g73910, LOC_Os07g41580, LOC_Os07g08760, LOC_Os06g22060, LOC_Os01g52240,
LOC_Os06g28960, LOC_Os05g43140, LOC_Os01g05630, LOC_Os08g04500, LOC_Os09g07520, LOC_Os04g49940, LOC_Os07g37550, LOC_Os09g21030, LOC_Os03g44580, LOC_Os04g28880, LOC_Os01g59900, LOC_Os04g54570, LOC_Os03g02780, LOC_Os06g47834, LOC_Os12g37360, LOC_Os02g34560, LOC_Os03g61990, LOC_Os12g07900, LOC_Os01g52110, LOC_Os10g25487, LOC_Os01g72800, LOC_Os01g46810, LOC_Os01g56150, LOC_Os01g56290, LOC_Os12g02090,
LOC_Os05g45310, LOC_Os01g21820, LOC_Os05g05590, LOC_Os02g37060, LOC_Os09g38020, LOC_Os07g26710, LOC_Os10g18490, LOC_Os09g32430, LOC_Os10g28580, LOC_Os02g14290, LOC_Os04g58320, LOC_Os08g03670, LOC_Os04g50790, LOC_Os11g36490, LOC_Os03g39598, LOC_Os08g06480, LOC_Os06g22600, LOC_Os03g19560, LOC_Os07g04650, LOC_Os01g56160, LOC_Os04g22130, LOC_Os06g07550, LOC_Os09g37910, LOC_Os02g12810, LOC_Os12g08040,
LOC_Os07g27850, LOC_Os03g19070, LOC_Os06g09790, LOC_Os04g35240, LOC_Os01g06010, LOC_Os08g44200
